L-threonine biosynthesis in Sphingobium chungbukense

Class: Amino-acid biosynthesis. Proteins placed by automatic annotation (unreviewed entries).

Sub-pathway: L-threonine from L-aspartate
Step 1 of 5: aspartate kinase (EC 2.7.2.4). Genes: YP76_25620 (A0A0M3ALM1)
  L-aspartate + ATP = 4-phospho-L-aspartate + ADP [RHEA:23776]
Step 2 of 5: aspartate-semialdehyde dehydrogenase (EC 1.2.1.11). Genes: asd (YP76_06760, A0A0M3AUM3)
  L-aspartate 4-semialdehyde + phosphate + NADP(+) = 4-phospho-L-aspartate + NADPH + H(+) [RHEA:24284]
Step 4 of 5: homoserine kinase (EC 2.7.1.39). Genes: thrB (YP76_16855, A0A0M3AMT1)
  L-homoserine + ATP = O-phospho-L-homoserine + ADP + H(+) [RHEA:13985]
Step 5 of 5: threonine synthase (EC 4.2.3.1). Genes: YP76_04040 (A0A0M3AY53)
  O-phospho-L-homoserine + H2O = L-threonine + phosphate [RHEA:10840]

Not placed at a step:
Other members. Genes: YP76_10750 (A0A0M3ATW4)
